MapMan bin: Solute transport > carrier-mediated transport > APC superfamily > NCS-1 family
Species: Trochodendron aralioides
Database: MapMan bin assignment (PLAZA 5.0)
Identifier: 24.2.3.2
Parent bin: Solute transport > carrier-mediated transport > APC superfamily
Child terms with annotated genes: Solute transport > carrier-mediated transport > APC superfamily > NCS-1 family > nucleobase cation transporter (PLUTO) (1)

Solute transport > carrier-mediated transport > APC superfamily > NCS-1 family > nucleobase cation transporter (PLUTO) (1):
TAR623G1222
